Gut microbiome atlas model msp_0191: Fatty acid biosynthesis
Organism: unclassified Butyricimonas (metagenomic species pangenome msp_0191)
43 reactions.
The model file names no subsystems; reactions are grouped by the subsystem or pathway that their identifiers have in BiGG, VMH, KEGG or MetaCyc, so a group may be only a fragment of its pathway.

- ATP + Acetyl-CoA + H2CO3 <=> ADP + Phosphate + H+ + Malonyl-CoA in the cytosol. Acetyl-CoA:carbon-dioxide ligase (ADP-forming) (EC 6.4.1.2), no gene assigned.
- Malonyl-CoA + ACP <=> CoA + Malonyl-acyl-carrierprotein- in the cytosol. malonyl-ACP:[acyl-carrier-protein] transferase (EC 2.3.1.0, 2.3.1.39, 2.3.1.85, 2.3.1.86), no gene assigned.
- H+ + Octanoyl-ACP + Malonyl-acyl-carrierprotein- => CO2 + 3-oxodecanoyl-acp + ACP in the cytosol. Octanoyl-[acyl-carrier protein]:malonyl-[acyl-carrier-protein] (EC 2.3.1.41, 2.3.1.85, 2.3.1.86, 2.3.1.179, 2.3.1.180), no gene assigned.
- NADPH + H+ + 3-oxodecanoyl-acp => NADP + (R)-3-Hydroxydecanoyl-[acyl-carrier protein] in the cytosol. (3R)-3-Hydroxydecanoyl-[acyl-carrier-protein]:NADP+ oxidoreductase (EC 1.1.1.100, 2.3.1.85, 2.3.1.86), no gene assigned.
- (R)-3-Hydroxydecanoyl-[acyl-carrier protein] <=> H2O + (2E)-Decenoyl-[acp] in the cytosol. (3R)-3-Hydroxybutanoyl-[acyl-carrier-protein] hydro-lyase (EC 2.3.1.85, 2.3.1.86, 4.2.1.58, 4.2.1.60, 4.2.1.61), no gene assigned.
- NADH + H+ + (2E)-Decenoyl-[acp] => NAD + Decanoyl-ACP in the cytosol. Decanoyl-[acyl-carrier protein]:malonyl-CoA (EC 1.3.1.9, 2.3.1.86), no gene assigned.
- H+ + Decanoyl-ACP + Malonyl-acyl-carrierprotein- => CO2 + 3-oxododecanoyl-acp + ACP in the cytosol. Decanoyl-[acyl-carrier protein]:malonyl-[acyl-carrier-protein] (EC 2.3.1.41, 2.3.1.85, 2.3.1.86, 2.3.1.179, 2.3.1.180), no gene assigned.
- NADPH + H+ + 3-oxododecanoyl-acp => NADP + D-3-Hydroxydodecanoyl-[acp] in the cytosol. (3R)-3-Hydroxydodecanoyl-[acyl-carrier-protein]:NADP+ oxidoreductase (EC 1.1.1.100, 2.3.1.85, 2.3.1.86), no gene assigned.
- D-3-Hydroxydodecanoyl-[acp] <=> H2O + (2E)-Dodecenoyl-[acp] in the cytosol. (3R)-3-Hydroxybutanoyl-[acyl-carrier-protein] hydro-lyase (EC 2.3.1.85, 2.3.1.86, 4.2.1.58, 4.2.1.60, 4.2.1.61), no gene assigned.
- NADH + H+ + (2E)-Dodecenoyl-[acp] => NAD + Dodecanoyl-ACP in the cytosol. Dodecanoyl-[acyl-carrier protein]:malonyl-CoA (EC 1.3.1.9, 2.3.1.86), no gene assigned.
- H+ + Dodecanoyl-ACP + Malonyl-acyl-carrierprotein- => CO2 + 3-oxotetradecanoyl-acp + ACP in the cytosol. dodecanoyl-[acyl-carrier-protein]:malonyl-[acyl-carrier-protein] (EC 2.3.1.41, 2.3.1.85, 2.3.1.86, 2.3.1.179, 2.3.1.180), no gene assigned.
- NADPH + H+ + 3-oxotetradecanoyl-acp => NADP + HMA in the cytosol. (3R)-3-Hydroxytetradecanoyl-[acyl-carrier-protein]:NADP+ (EC 1.1.1.100, 2.3.1.85, 2.3.1.86), no gene assigned.
- HMA <=> H2O + (2E)-Tetradecenoyl-[acp] in the cytosol. (3R)-3-Hydroxypalmitoyl-[acyl-carrier-protein] hydro-lyase (EC 2.3.1.85, 2.3.1.86, 4.2.1.61), no gene assigned.
- NADH + H+ + (2E)-Tetradecenoyl-[acp] => NAD + Myristoyl-ACP in the cytosol. Tetradecanoyl-[acyl-carrier protein]:malonyl-CoA (EC 1.3.1.9, 2.3.1.86), no gene assigned.
- H+ + Myristoyl-ACP + Malonyl-acyl-carrierprotein- => CO2 + 3-oxohexadecanoyl-acp + ACP in the cytosol. Tetradecanoyl-[acyl-carrier protein]:malonyl-[acyl-carrier-protein] (EC 2.3.1.41, 2.3.1.85, 2.3.1.86, 2.3.1.179, 2.3.1.180), no gene assigned.
- NADPH + H+ + 3-oxohexadecanoyl-acp => NADP + R-3-hydroxypalmitoyl-acyl-carrierprotein- in the cytosol. (3R)-3-Hydroxypalmitoyl-[acyl-carrier-protein]:NADP+ oxidoreductase (EC 1.1.1.100, 2.3.1.85, 2.3.1.86), no gene assigned.
- R-3-hydroxypalmitoyl-acyl-carrierprotein- <=> H2O + (2E)-Hexadecenoyl-[acp] in the cytosol. (3R)-3-Hydroxypalmitoyl-[acyl-carrier-protein] hydro-lyase (EC 2.3.1.85, 2.3.1.86, 4.2.1.61), no gene assigned.
- NADH + H+ + (2E)-Hexadecenoyl-[acp] => NAD + hexadecanoyl-acp in the cytosol. Hexadecanoyl-[acyl-carrier protein]:malonyl-CoA (EC 1.3.1.9, 2.3.1.86), no gene assigned.
- NADPH + H+ + (2E)-Hexadecenoyl-[acp] => NADP + hexadecanoyl-acp in the cytosol. Hexadecanoyl-[acyl-carrier protein:malonyl-CoA (EC 1.3.1.10, 2.3.1.85), no gene assigned.
- NADPH + H+ + (2E)-Tetradecenoyl-[acp] => NADP + Myristoyl-ACP in the cytosol. Tetradecanoyl-[acyl-carrier protein]:malonyl-CoA (EC 1.3.1.10, 2.3.1.85), no gene assigned.
- H2O + Dodecanoyl-ACP => H+ + ddca + ACP in the cytosol. Dodecanoyl-[acyl-carrier-protein] hydrolase (EC 3.1.2.21, 3.1.2.14), no gene assigned.
- NADPH + H+ + (2E)-Dodecenoyl-[acp] => NADP + Dodecanoyl-ACP in the cytosol. Dodecanoyl-[acyl-carrier protein]: malonyl-CoA (EC 1.3.1.10, 2.3.1.85), no gene assigned.
- H2O + Decanoyl-ACP => H+ + Decanoate + ACP in the cytosol. fatty-acyl-ACP hydrolase (EC 3.1.2.14, 3.1.2.-), no gene assigned.
- NADPH + H+ + (2E)-Decenoyl-[acp] => NADP + Decanoyl-ACP in the cytosol. Decanoyl-[acyl-carrier protein]:malonyl-CoA (EC 1.3.1.10, 2.3.1.85), no gene assigned.
- H+ + Butyryl-ACP + Malonyl-acyl-carrierprotein- => CO2 + 3-Oxohexanoyl-[acp] + ACP in the cytosol. butyryl-[acyl-carrier protein]:malonyl-[acyl-carrier-protein] (EC 2.3.1.41, 2.3.1.85, 2.3.1.86, 2.3.1.179, 2.3.1.180), no gene assigned.
- NADPH + H+ + 3-Oxohexanoyl-[acp] => NADP + D-3-Hydroxyhexanoyl-[acp] in the cytosol. (3R)-3-Hydroxyhexanoyl-[acyl-carrier-protein]:NADP+ oxidoreductase (EC 1.1.1.100, 2.3.1.85, 2.3.1.86), no gene assigned.
- D-3-Hydroxyhexanoyl-[acp] <=> H2O + (2E)-Hexenoyl-[acp] in the cytosol. (3R)-3-Hydroxybutanoyl-[acyl-carrier-protein] hydro-lyase (EC 2.3.1.85, 2.3.1.86, 4.2.1.58), no gene assigned.
- NADH + H+ + (2E)-Hexenoyl-[acp] => NAD + Hexanoyl-ACP in the cytosol. Hexanoyl-[acyl-carrier protein]:malonyl-CoA (EC 1.3.1.9, 2.3.1.86), no gene assigned.
- H+ + Hexanoyl-ACP + Malonyl-acyl-carrierprotein- => CO2 + 3-oxooctanoyl-acp + ACP in the cytosol. hexanoyl-[acyl-carrier protein]:malonyl-[acyl-carrier-protein] (EC 2.3.1.41, 2.3.1.85, 2.3.1.86, 2.3.1.179, 2.3.1.180), no gene assigned.
- NADPH + H+ + 3-oxooctanoyl-acp => NADP + (R)-3-Hydroxyoctanoyl-[acyl-carrier protein] in the cytosol. (3R)-3-Hydroxyoctanoyl-[acyl-carrier-protein]:NADP+ oxidoreductase (EC 1.1.1.100, 2.3.1.85, 2.3.1.86), no gene assigned.
- (R)-3-Hydroxyoctanoyl-[acyl-carrier protein] <=> H2O + (2E)-Octenoyl-[acp] in the cytosol. (3R)-3-Hydroxybutanoyl-[acyl-carrier-protein] hydro-lyase (EC 2.3.1.85, 2.3.1.86, 4.2.1.58, 4.2.1.59, 4.2.1.61), no gene assigned.
- NADH + H+ + (2E)-Octenoyl-[acp] => NAD + Octanoyl-ACP in the cytosol. Octanoyl-[acyl-carrier protein]:malonyl-CoA (EC 1.3.1.9, 2.3.1.86), no gene assigned.
- H2O + Octanoyl-ACP => H+ + octanoate + ACP in the cytosol. fatty-acyl-ACP hydrolase (EC 3.1.2.14, 3.1.2.-), no gene assigned.
- NADPH + H+ + (2E)-Octenoyl-[acp] => NADP + Octanoyl-ACP in the cytosol. Octanoyl-[acyl-carrier protein]:malonyl-CoA (EC 1.3.1.10, 2.3.1.85), no gene assigned.
- NADPH + H+ + (2E)-Hexenoyl-[acp] => NADP + Hexanoyl-ACP in the cytosol. Hexanoyl-[acyl-carrier protein]:oxoacyl- and enoyl-reducing and (EC 1.3.1.10, 2.3.1.85), no gene assigned.
- H+ + Malonyl-acyl-carrierprotein- + Acetyl-ACP => CO2 + Acetoacetyl-ACP + ACP in the cytosol. Acyl-[acyl-carrier-protein]:malonyl-[acyl-carrier-protein] (EC 2.3.1.41, 2.3.1.85, 2.3.1.86, 2.3.1.179, 2.3.1.180), no gene assigned.
- NADP + (R)-3-Hydroxybutanoyl-[acyl-carrier protein] <=> NADPH + H+ + Acetoacetyl-ACP in the cytosol. (3R)-3-Hydroxybutanoyl-[acyl-carrier protein]:NADP+ oxidoreductase (EC 1.1.1.100, 2.3.1.85, 2.3.1.86), no gene assigned.
- ATP + CoA + H+ + Palmitate => PPi + AMP + Palmitoyl-CoA in the cytosol. Palmitate:CoA ligase (AMP-forming) (EC 6.2.1.3), no gene assigned.
- (R)-3-Hydroxybutanoyl-[acyl-carrier protein] <=> H2O + But-2-enoyl-[acyl-carrier protein] in the cytosol. (3R)-3-Hydroxybutanoyl-[acyl-carrier-protein] hydro-lyase (EC 4.2.1.58), no gene assigned.
- NADH + H+ + But-2-enoyl-[acyl-carrier protein] => NAD + Butyryl-ACP in the cytosol. Butyryl-[acyl-carrier protein]:malonyl-CoA (EC 1.3.1.9, 2.3.1.86), no gene assigned.
- NADPH + H+ + But-2-enoyl-[acyl-carrier protein] => NADP + Butyryl-ACP in the cytosol. Butyryl-[acyl-carrier protein]:malonyl-CoA (EC 1.3.1.10), no gene assigned.
- NADPH + H+ + 3-Oxostearoyl-[acp] => NADP + 3-Hydroxystearoyl-[acp] in the cytosol. 3oxoacyl-acp reductase (c18:0) (EC 1.1.1.100), no gene assigned.
- NADH + H+ + (2E)-Octadecenoyl-[acp] => NAD + Stearoyl-[acyl-carrier protein] in the cytosol. rxn07579 (EC 1.3.1.-), no gene assigned.